Methylglyoxal Metabolism in Ectothiorhodosinus mongolicus M9
Subsystem of EMBL GEMs Ectothiorhodosinus mongolicus M9, a genome-scale metabolic model of Ectothiorhodosinus mongolicus M9. It holds 3 reactions and 2 genes.
The model file names no subsystems; reactions are grouped by the subsystem or pathway that their identifiers have in BiGG, VMH, KEGG or MetaCyc, so a group may be only a fragment of its pathway.

- Dihydroxyacetone phosphate => Methylglyoxal + Phosphate in the cytosol. Methylglyoxal synthase (EC 4.2.3.3), spontaneous (no gene).
- Reduced glutathione + Methylglyoxal => (R)-S-Lactoylglutathione in the cytosol. Lactoylglutathione lyase (EC 4.4.1.5), encoded by WP_076754297.1.
- H2O + (R)-S-Lactoylglutathione => Reduced glutathione + H+ + D-Lactate in the cytosol. Hydroxyacylglutathione hydrolase (EC 3.1.2.6), encoded by WP_076754432.1.

Genes: WP_076754432.1, WP_076754297.1